Organism: Olea europaea

Inferred computationally, by protein orthology, from the curated rice pathway; names of forms and residue numbers follow that pathway's proteins.

Steps:

(1) Expression of Hd1 (ABA-independent)
Outputs: Homologues of Hd1
Takes place in: nucleoplasm
Where:
  Homologues of Hd1 = any of OE9A061114, OE9A082516, OE9A121592

Participating genes (3): OE9A061114, OE9A082516, OE9A121592

These steps make up the pathway: Drought escape (DE) via ABA-independent pathway
Plant Reactome R-OEU-9928946

Parent pathway: Mild drought